One subsystem of EMBL GEMs Actinokineospora spheciospongiae EG49, a genome-scale metabolic model of Actinokineospora spheciospongiae EG49: 3 reactions and 2 genes.
The model file names no subsystems; reactions are grouped by the subsystem or pathway that their identifiers have in BiGG, VMH, KEGG or MetaCyc, so a group may be only a fragment of its pathway.

1. HPA permease
   H+ [periplasm] + 3 Hydroxyphenylacetic acid [periplasm] -> H+ [cytosol] + 3 Hydroxyphenylacetic acid [cytosol]
   Genes: WP_035284910.1

2. HPA monooxygenase, EC 1.14.14.9
   H+ + NADH + O2 + 3 Hydroxyphenylacetic acid -> H2O + NAD+ + 3-4-Dihydroxyphenylacetate  (cytosol)

3. Phenylacetic acid transport via outer membrane porin
   Phenylacetic acid [extracellular space] <-> Phenylacetic acid [periplasm]
   Genes: WP_035285080.1

Subsystem: Aromatic Acid Breakdown